# Butanoate metabolism - Bacillus altitudinis
KEGG pathway balt00650
Organism: Bacillus altitudinis (Prokaryotes > Bacteria > Bacilli > Bacillus)
Projected from a reference pathway through KEGG orthologs, so not all of it need apply to this organism.
Class: Metabolism > Carbohydrate metabolism

GABA (gamma-Aminobutyrate) shunt (module M00027, partly present)
(1) L-Glutamate => 4-Aminobutanoate. Reaction R00261. No gene is listed for this step.
(2) 4-Aminobutanoate <=> Succinate semialdehyde. 4-Aminobutanoate + 2-Oxoglutarate <=> Succinate semialdehyde + L-Glutamate (R01648, EC 2.6.1.19). Catalysed by 4-aminobutyrate aminotransferase / (S)-3-amino-2-methylpropionate transaminase / 5-aminovalerate transaminase: gabT (CFN77_02230).
(3) Succinate semialdehyde => Succinate. Succinate semialdehyde + NAD+ + H2O <=> Succinate + NADH + H+ (R00713, EC 1.2.1.16). Catalysed by succinate-semialdehyde dehydrogenase / glutarate-semialdehyde dehydrogenase: CFN77_02240. Alternatively: Succinate semialdehyde + NADP+ + H2O <=> Succinate + NADPH + H+ (R00714, EC 1.2.1.16, 1.2.1.79). Catalysed by succinate-semialdehyde dehydrogenase / glutarate-semialdehyde dehydrogenase: CFN77_02240.

Further reactions
Acetyl-CoA <=> Acetoacetyl-CoA. 2 Acetyl-CoA <=> CoA + Acetoacetyl-CoA (R00238, EC 2.3.1.9). Catalysed by acetyl-CoA C-acetyltransferase: CFN77_12680, CFN77_17820.
(S)-3-Hydroxy-3-methylglutaryl-CoA => Acetoacetate + Acetyl-CoA. (S)-3-Hydroxy-3-methylglutaryl-CoA <=> Acetyl-CoA + Acetoacetate (R01360, EC 4.1.3.4). Catalysed by hydroxymethylglutaryl-CoA lyase: CFN77_09630.
Acetoacetyl-CoA <=> Acetoacetate. Acetoacetyl-CoA + Acetate <=> Acetoacetate + Acetyl-CoA (R01359, EC 2.8.3.8). Catalysed by acetate CoA/acetoacetate CoA-transferase alpha subunit: CFN77_03350; acetate CoA/acetoacetate CoA-transferase beta subunit: CFN77_03355.
Succinate <=> Fumarate. Quinone + Succinate <=> Hydroquinone + Fumarate (R02164, EC 1.3.5.1). Catalysed by succinate dehydrogenase flavoprotein subunit: sdhA (CFN77_13460); succinate dehydrogenase iron-sulfur subunit: sdhB (CFN77_13455); succinate dehydrogenase cytochrome b subunit: CFN77_13465.
Pyruvate => (S)-2-Acetolactate. (S)-2-Acetolactate + CO2 <=> 2 Pyruvate (R00226, EC 2.2.1.6). Catalysed by acetolactate synthase I/II/III large subunit: CFN77_01825, ilvB (CFN77_13175), alsS (CFN77_17355); acetolactate synthase I/III small subunit: ilvN (CFN77_13170).
(S)-2-Acetolactate => (R)-Acetoin. (S)-2-Acetolactate <=> (R)-Acetoin + CO2 (R02948, EC 4.1.1.5). Catalysed by acetolactate decarboxylase: budA (CFN77_17360).
(R)-Acetoin <=> (R,R)-Butane-2,3-diol. (R,R)-Butane-2,3-diol + NAD+ <=> (R)-Acetoin + NADH + H+ (R02946, EC 1.1.1.4). Catalysed by (R,R)-butanediol dehydrogenase / meso-butanediol dehydrogenase / diacetyl reductase: CFN77_12540.
Diacetyl => (R)-Acetoin. (R)-Acetoin + NAD+ <=> Diacetyl + NADH + H+ (R02855, EC 1.1.1.303). Catalysed by (R,R)-butanediol dehydrogenase / meso-butanediol dehydrogenase / diacetyl reductase: CFN77_12540.
Butanoyl-CoA <=> Butanoylphosphate. Butanoyl-CoA + Orthophosphate <=> CoA + Butanoylphosphate (R01174, EC 2.3.1.19). Catalysed by phosphate butyryltransferase: yqiS (CFN77_11505).
Butanoyl-CoA => Crotonoyl-CoA. Butanoyl-CoA + FAD <=> FADH2 + Crotonoyl-CoA (R01175, EC 1.3.8.1). Catalysed by butyryl-CoA dehydrogenase: CFN77_17805.
Butanoyl-CoA <=> Butanoic acid. Butanoyl-CoA + Acetate <=> Butanoic acid + Acetyl-CoA (R01179, EC 2.8.3.8). Catalysed by acetate CoA/acetoacetate CoA-transferase alpha subunit: CFN77_03350; acetate CoA/acetoacetate CoA-transferase beta subunit: CFN77_03355.
Butanoic acid <=> Butanoylphosphate. ATP + Butanoic acid <=> ADP + Butanoylphosphate (R01688, EC 2.7.2.7). Catalysed by butyrate kinase: CFN77_11495.
Crotonoyl-CoA <=> (S)-3-Hydroxybutanoyl-CoA. (S)-3-Hydroxybutanoyl-CoA <=> Crotonoyl-CoA + H2O (R03026, EC 4.2.1.150). Catalysed by short-chain-enoyl-CoA hydratase: CFN77_09625.
(S)-3-Hydroxybutanoyl-CoA <=> Acetoacetyl-CoA. (S)-3-Hydroxybutanoyl-CoA + NAD+ <=> Acetoacetyl-CoA + NADH + H+ (R01975, EC 1.1.1.35). Catalysed by 3-hydroxyacyl-CoA dehydrogenase: CFN77_15795.
(S)-3-Hydroxybutanoyl-CoA <=> Acetoacetyl-CoA. (S)-3-Hydroxybutanoyl-CoA + NADP+ <=> Acetoacetyl-CoA + NADPH + H+ (R01976, EC 1.1.1.157). Catalysed by 3-hydroxybutyryl-CoA dehydrogenase: CFN77_17815.
(R)-3-Hydroxybutanoyl-CoA <=> Crotonoyl-CoA. (R)-3-Hydroxybutanoyl-CoA <=> Crotonoyl-CoA + H2O (R03027, EC 4.2.1.55). Catalysed by 3-hydroxybutyryl-CoA dehydratase: CFN77_01315.
meso-2,3-Butanediol <=> (S)-Acetoin. meso-2,3-Butanediol + NAD+ <=> (S)-Acetoin + NADH + H+ (R10504, EC 1.1.1.-). Catalysed by (R,R)-butanediol dehydrogenase / meso-butanediol dehydrogenase / diacetyl reductase: CFN77_12540.
